Organism: Blautia pseudococcoides. Proteins placed by automatic annotation (unreviewed entries).

Member: phenylacetate--CoA ligase (EC 6.2.1.30). Genes: A4V09_16175 (A0A1C7IG65), A4V09_03485 (A0A1C7IHY1)
  2-phenylacetate + ATP + CoA = phenylacetyl-CoA + AMP + diphosphate [RHEA:20956]

Pathway: phenylacetate degradation (aromatic compound metabolism) in Blautia pseudococcoides.
